Monoterpenoid biosynthesis - Apium graveolens (celery)
KEGG pathway agrv00902
Organism: Apium graveolens (celery) (Eukaryotes > Plants > Eudicots > Parsley family)
Derived from the reference map by orthology, which does not show that the pathway is active here.
Only part of this genome's gene assignments is listed here.
Class: Metabolism > Metabolism of terpenoids and polyketides

Monoterpenoids (C10 terpenoids) are a group of terpenoids consisting of two isoprene units. They are derived from geranyl diphosphate (GPP). Most monoterpenoids are volatile oils with highly distinctive aromas and flavors, such as essential oils, turpentine, and oleoresins of coniferous plants. This map shows some examples. The monoterpene ketone l-menthone is specifically converted to l-menthol and d-neomenthol in mature peppermint leaves. The iridoids constitute a family of highly oxygenated monoterpenes, mixtures of which are present in many medicinal plants, such as valerian. They are derived from geraniol or nerol via oxidation of a terminal methyl group. The cyclopentane ring of loganin can itself be cleaved in a further P450-dependent step, leading to secologanin, which provides the carbon skeleton for many powerfully bioactive secondary metabolites of indole alkaloids.

Reactions:
- Geranyl diphosphate => (S)-Limonene. Geranyl diphosphate <=> (S)-Limonene + Diphosphate (R02013, EC 4.2.3.16). Catalysed by (+)-alpha-terpineol/(4S)-limonene synthase: 141677606, 141693584, 141711516.
